theophylline degradation in Hypericibacter adhaerens
Subsystem of Hypericibacter-adhaerens (paromita98/RECONSTRUCTION-OF-GENOME-SCALE-METABOLIC-MODEL), a genome-scale metabolic model of Hypericibacter adhaerens. It holds 10 reactions and 8 genes.

1. hypoxanthine:NAD+ oxidoreductase, EC 1.17.1.4, 1.1.1.204
   H2O + NAD + HYXN ⇌ H+ + NADH + XAN  (cytosol)
   Genes: NZ_CP042582_1_1151240_1148940 or NZ_CP042582_1_1694357_1692051 or NZ_CP042582_1_2359249_2361531 or NZ_CP042582_1_2788819_2791149 or NZ_CP042582_1_2986664_2988814 or NZ_CP042582_1_3311165_3313336 or NZ_CP042582_1_3789757_3791976 or NZ_CP042582_1_5147440_5145137

2. xanthine:NAD+ oxidoreductase, EC 1.17.1.4, 1.1.1.204
   H2O + NAD + XAN ⇌ H+ + NADH + Urate  (cytosol)
   Genes: NZ_CP042582_1_1151240_1148940 or NZ_CP042582_1_1694357_1692051 or NZ_CP042582_1_2359249_2361531 or NZ_CP042582_1_2788819_2791149 or NZ_CP042582_1_2986664_2988814 or NZ_CP042582_1_3311165_3313336 or NZ_CP042582_1_3789757_3791976 or NZ_CP042582_1_5147440_5145137

3. Xanthine:oxygen oxidoreductase, EC 1.17.3.2, 1.1.3.22
   H2O + O2 + XAN → H2O2 + Urate  (cytosol)

4. Hypoxanthine:oxygen oxidoreductase, EC 1.17.3.2, 1.1.3.22
   H2O + O2 + HYXN → H2O2 + XAN  (cytosol)

5. 1-methylxanthine:oxygen oxidoreductase, EC 1.17.3.2, 1.1.3.22
   H2O + O2 + 1-Methylxanthine → H2O2 + 1-Methyluric acid  (cytosol)

6. 1,7-dimethylxanthine:oxygen oxidoreductase, EC 1.17.3.2, 1.1.3.22
   H2O + O2 + Paraxanthine → H2O2 + 1,7-Dimethyluric acid  (cytosol)

7. 3,7-dimethylxanthine:oxygen oxidoreductase, EC 1.17.3.2, 1.1.3.22
   H2O + O2 + Theobromine → H2O2 + 3,7-Dimethyluric acid  (cytosol)

8. 7-methylxanthine:oxygen oxidoreductase, EC 1.17.3.2, 1.1.3.22
   H2O + O2 + 7-Methylxanthine → H2O2 + 7-Methyluric acid  (cytosol)

9. 6-mercaptopurin:oxygen oxidoreductase, EC 1.17.3.2, 1.1.3.22
   2 H2O + 2 O2 + Mercaptopurine → 2 H2O2 + 6-Thiourate  (cytosol)

10. 4-imidazolone-5-propanoate:oxygen oxidoreductase, EC 1.17.3.2, 1.1.3.22
   H2O + H+ + O2 + 4-Imidazolone-5-propanoate → H2O2 + Hydantoin-propionate  (cytosol)